L-lysine biosynthesis via AAA pathway in Paracoccus lutimaris

Class: Amino-acid biosynthesis. Proteins placed by automatic annotation (unreviewed entries).

Sub-pathway: L-lysine from L-alpha-aminoadipate (fungal route)
Step 3 of 3: saccharopine dehydrogenase (NAD(+), L-lysine-forming) (EC 1.5.1.7). Genes: DFP89_102237 (A0A368ZAT4)
  L-saccharopine + NAD(+) + H2O = L-lysine + 2-oxoglutarate + NADH + H(+) [RHEA:12440]
